L-phenylalanine degradation in Drosophila guanche

Class: Amino-acid degradation. Proteins placed by automatic annotation (unreviewed entries).

Sub-pathway: acetoacetate and fumarate from L-phenylalanine
Step 1 of 6: phenylalanine 4-monooxygenase (EC 1.14.16.1). Genes: DGUA_6G009288 (A0A3B0JY36)
  (6R)-L-erythro-5,6,7,8-tetrahydrobiopterin + L-phenylalanine + O2 = (4aS,6R)-4a-hydroxy-L-erythro-5,6,7,8-tetrahydrobiopterin + L-tyrosine [RHEA:20273]
Step 2 of 6: tyrosine transaminase (EC 2.6.1.5); aromatic-amino-acid transaminase (EC 2.6.1.57). Genes: DGUA_6G018953 (A0A3B0KJF8)
  L-tyrosine + 2-oxoglutarate = 3-(4-hydroxyphenyl)pyruvate + L-glutamate [RHEA:15093]
Step 4 of 6: homogentisate 1,2-dioxygenase (EC 1.13.11.5). Genes: DGUA_6G012334 (A0A3B0JGT5)
  homogentisate + O2 = 4-maleylacetoacetate + H(+) [RHEA:15449]
Step 5 of 6: maleylacetoacetate isomerase (EC 5.2.1.2). Genes: DGUA_6G006177 (A0A3B0JLH2)
  4-maleylacetoacetate = 4-fumarylacetoacetate [RHEA:14817]
Step 5 of 6: maleylacetoacetate isomerase (EC 5.2.1.2); glutathione transferase (EC 2.5.1.18). Genes: DGUA_6G006180 (A0A3B0JFL5)
  4-maleylacetoacetate = 4-fumarylacetoacetate [RHEA:14817]
  RX + glutathione = an S-substituted glutathione + a halide anion + H(+) [RHEA:16437]
Step 6 of 6: fumarylacetoacetase (EC 3.7.1.2). Genes: DGUA_6G014821 (A0A3B0KIP8)
  4-fumarylacetoacetate + H2O = acetoacetate + fumarate + H(+) [RHEA:10244]
